Organism: Rhizobium freirei PRF 81. Proteins placed by automatic annotation (unreviewed entries).

Member: lipid IVA 3-deoxy-D-manno-octulosonic acid transferase (EC 2.4.99.12). Genes: kdtA (RHSP_03180, N6V708)
  lipid IVA (E. coli) + CMP-3-deoxy-beta-D-manno-octulosonate = alpha-Kdo-(2->6)-lipid IVA (E. coli) + CMP + H(+) [RHEA:28066]

Pathway: LPS core biosynthesis (bacterial outer membrane biogenesis) in Rhizobium freirei PRF 81.
